Organism: Cucumis sativus L.
Source: MapMan bin assignment (PLAZA 5.0)

Genes assigned to this bin (1):
- CsaV3_3G048690

MapMan bin: Cell cycle organisation > mitosis and meiosis > meiotic recombination > meiotic crossover > class I interference-sensitive crossover pathway > transverse filament protein of synaptonemal complex (ZYP1/ZIP1)
Identifier: 13.3.5.5.1.3
Parent bin: Cell cycle organisation > mitosis and meiosis > meiotic recombination > meiotic crossover > class I interference-sensitive crossover pathway
